EMBL GEMs Hahella ganghwensis DSM 17046: Aromatic Compounds Degradation, B Ketoadipate pathway
Organism: Hahella ganghwensis DSM 17046
4 reactions and 1 gene.
The model file names no subsystems; reactions are grouped by the subsystem or pathway that their identifiers have in BiGG, VMH, KEGG or MetaCyc, so a group may be only a fragment of its pathway.

1. 3-oxoadipate enol-lactone hydrolase (OXOAEL), EC 3.1.1.24
   H2O + 5-Oxo-4,5-dihydrofuran-2-acetate → H+ + 3-Oxoadipate  (cytosol)
   Genes: WP_020410771.1

2. 3-oxoadipate CoA-transferase (3OADPCOAT), EC 2.8.3.6
   Succinyl-CoA + 3-Oxoadipate → 3-Oxoadipyl-CoA + Succinate  (cytosol)

3. Protocatechuate 3 4 dioxygenase (PCADYOX), EC 1.13.11.3
   O2 + 3,4-Dihydroxybenzoate → 2 H+ + Cis,cis-Butadiene-1,2,4-tricarboxylate  (cytosol)

4. MUCCY kt (MUCCY_kt), EC 5.5.1.2
   H+ + Cis,cis-Butadiene-1,2,4-tricarboxylate → 4-Carboxymuconolactone  (cytosol)